Organism: Imtechella halotolerans JCM 17677, genome GCF_028743515.2 (Bacteroidota); 3 of 9 orthologous groups of one pathway present.

- UbiA, 4-hydroxybenzoate polyprenyltransferase (COG0382; EC 2.5.1.39): PT603_RS02860 (WP_162097719.1, 305 aa), PT603_RS09835 (WP_040488513.1, 302 aa)
- UbiH, 2-polyprenyl-6-methoxyphenol hydroxylase (COG0654; EC 1.14.13.240): PT603_RS00340 (WP_274237673.1, 447 aa)
- UbiG, 2-polyprenyl-6-hydroxyphenol methylase (COG2227; EC 2.1.1.222): PT603_RS07645 (WP_008239022.1, 243 aa), PT603_RS07875 (WP_008239734.1, 196 aa), PT603_RS11325 (WP_238530998.1, 276 aa)
Not found in this genome: UbiC (COG3161), UbiD (COG0043), UbiX (COG0163), AarF (COG0661), COQ7 (COG2941), COQ4 (COG5031)

Pathway or system: Ubiquinone biosynthesis.
